3-phosphoinositide biosynthesis

Organism: Kalanchoe fedtschenkoi
Source: KfedtschenkoiCyc enzyme list, placed on PMN pathways by enzyme name (computationally predicted pathway/genome database)

Steps:
1. a CDP-diacylglycerol + myo-inositol => a 1-phosphatidyl-1D-myo-inositol + CMP + H+ (EC 2.7.8.11; 2.7.8.11-RXN)
   enzyme: phosphatidylinositol synthase, encoded by Kaladp0016s0227, Kaladp0024s0112
2. a 1-phosphatidyl-1D-myo-inositol + ATP => a 1-phosphatidyl-1D-myo-inositol 3-phosphate + ADP + H+ (EC 2.7.1.137; 1-PHOSPHATIDYLINOSITOL-3-KINASE-RXN)
   enzyme: phosphatidylinositol 3-kinase, encoded by Kaladp0076s0421, Kaladp0024s0111, Kaladp0024s0110
3. a 1-phosphatidyl-1D-myo-inositol 3-phosphate + ATP => 1-phosphatidyl-1D-myo-inositol 3,5-bisphosphate + ADP + H+ (EC 2.7.1.150; 2.7.1.150-RXN)
   enzyme: phosphatidylinositol-3-phosphate 5-kinase, encoded by Kaladp0442s0012, Kaladp0779s0002, Kaladp0090s0069, Kaladp0019s0093, Kaladp0039s0535, Kaladp0059s0283
   follows step 4
4. 1-phosphatidyl-1D-myo-inositol 3,5-bisphosphate + H2O => a 1-phosphatidyl-1D-myo-inositol 3-phosphate + phosphate (EC 3.1.3; RXN-10938)
   enzyme: PI(3,5)P25'phosphatase, encoded by Kaladp0809s0036, Kaladp1319s0034, Kaladp0090s0067, Kaladp0011s0416, Kaladp0496s0012, Kaladp0520s0006, Kaladp0048s0534
5. a 1-phosphatidyl-1D-myo-inositol + ATP => a 1-phosphatidyl-1D-myo-inositol 4-phosphate + ADP + H+ (EC 2.7.1.67; 1-PHOSPHATIDYLINOSITOL-KINASE-RXN)
   enzyme: phosphatidylinositol 4-kinase, encoded by Kaladp0018s0051, Kaladp0088s0108, Kaladp0020s0127, Kaladp0369s0002, Kaladp0034s0205, Kaladp0034s0168, Kaladp0066s0092, Kaladp0024s0160, Kaladp0003s0015, Kaladp0037s0407, Kaladp0033s0064, Kaladp0489s0003, Kaladp0001s0086
   follows step 1
6. a 1-phosphatidyl-1D-myo-inositol 4-phosphate + ATP => a 1-phosphatidyl-1D-myo-inositol 4,5-bisphosphate + ADP + H+ (EC 2.7.1.68; 2.7.1.68-RXN)
   enzyme: phosphatidylinositol 4 phosphate 5 kinase, encoded by Kaladp0036s0174, Kaladp0076s0081, Kaladp0076s0089, Kaladp0016s0393, Kaladp0042s0160, Kaladp0011s0114, Kaladp0020s0050, Kaladp0022s0249, Kaladp0099s0137, Kaladp0103s0013, Kaladp0318s0007, Kaladp0024s0297, Kaladp0024s0528, Kaladp0039s0401, Kaladp0037s0379, Kaladp0086s0028, Kaladp0086s0071, Kaladp0002s0125, Kaladp0059s0191, Kaladp0045s0169
7. a 1-phosphatidyl-1D-myo-inositol 4,5-bisphosphate + ATP => 1-phosphatidyl-1D-myo-inositol 3,4,5-trisphosphate + ADP + H+ (EC 2.7.1.153; 2.7.1.153-RXN)
   no enzyme is linked to this step in the database
8. a 1-phosphatidyl-1D-myo-inositol 4-phosphate + ATP => a 1-phosphatidyl-1D-myo-inositol 3,4-bisphosphate + ADP + H+ (EC 2.7.1.154; 2.7.1.154-RXN)
   no enzyme is linked to this step in the database
   follows step 5

Genes (51): Kaladp0016s0227, Kaladp0024s0112, Kaladp0076s0421, Kaladp0024s0111, Kaladp0024s0110, Kaladp0442s0012, Kaladp0779s0002, Kaladp0090s0069, Kaladp0019s0093, Kaladp0039s0535, Kaladp0059s0283, Kaladp0809s0036, Kaladp1319s0034, Kaladp0090s0067, Kaladp0011s0416, Kaladp0496s0012, Kaladp0520s0006, Kaladp0048s0534, Kaladp0018s0051, Kaladp0088s0108, Kaladp0020s0127, Kaladp0369s0002, Kaladp0034s0205, Kaladp0034s0168, Kaladp0066s0092, Kaladp0024s0160, Kaladp0003s0015, Kaladp0037s0407, Kaladp0033s0064, Kaladp0489s0003, Kaladp0001s0086, Kaladp0036s0174, Kaladp0076s0081, Kaladp0076s0089, Kaladp0016s0393, Kaladp0042s0160, Kaladp0011s0114, Kaladp0020s0050, Kaladp0022s0249, Kaladp0099s0137, Kaladp0103s0013, Kaladp0318s0007, Kaladp0024s0297, Kaladp0024s0528, Kaladp0039s0401, Kaladp0037s0379, Kaladp0086s0028, Kaladp0086s0071, Kaladp0002s0125, Kaladp0059s0191, Kaladp0045s0169

Identifier: PWY-6352
Synonyms: phosphatidylinositol-3,4-bisphosphate biosynthesis; phosphatidylinositol 3-phosphate biosynthesis; phosphatidylinositol-3,4,5-triphosphate biosynthesis
Pathway class: Phospholipid Biosynthesis
Linked pathways: myo-inositol -> myo-inositol biosynthesis
Evidence in the reference record: computational

Summary (from the reference record of this pathway):
Phosphoinositides play a key role in signal transduction in the eukaryotic cell, transmitting signals from the cell surface to modulate intracellular processes. One well known phosphoinositide pathway produces the secondary messengers D-myo-inositol (1,4,5)-trisphosphate and diacylglycerol and is described in D-myo-inositol (1,4,5)-trisphosphate biosynthesis.

The 3-phosphoinositide pathway described here is another one of the major pathways of intracellular signal transduction. At the center of this pathway are the phosphatidylinositol 3-kinases (PI 3-kinases), enzymes that produce the monophosphate phosphatidylinositol 3-phosphate, the bisphosphate phosphatidylinositol 3,4-bisphosphate and the trisphosphate phosphatidylinositol 3,4,5-trisphosphate, all important compounds in signaling cascades that influences a wide variety of cellular functions.

The 3-phosphoinositide pathway has been implicated in growth factor-dependent mitogenesis, membrane ruffling and glucose uptake, cell proliferation, oncogenic transformation, cell survival, cell migration, and intracellular protein trafficking. [PMID 8086005]. Some of the products of the PI 3-kinases, namely phosphatidylinositol 3,4-bisphosphate and the trisphosphate phosphatidylinositol 3,4,5-trisphosphate, are almost absent in quiescent cells but are produced rapidly upon stimulation by a variety of factors, suggesting a likely function as second messengers. In addition, these compounds do not seem to be substrates for phospholipases C [PMID 2553693], and it has been proposed that they may act via the activation of certain protein kinases such as Akt/RAC/PKB and certain protein kinase C isoforms [PMID 8181054, 7798235].

The enzymes responsible for the generation of 3' phosphoinositides, phosphatidylinositol 3-kinases, have been assigned to three classes based on structural similarity, substrate specificity, and probable mechanism of activation [PMID 9247130].

Class I is composed of heterodimeric enzymes, each containing one catalytic subunit, encoded by PIK3CA, PIK3CB, PIK3CG or PIK3CD, and one regulatory subunit, encoded by PIK3R1, PIK3R2, PIK3R3, PIK3R5 or PIK3R6. Even though all class I enzymes can phosphorylate in vitro phosphatidylinositol, a 1-phosphatidyl-1D-myo-inositol 4-phosphate and a 1-phosphatidyl-1D-myo-inositol 4,5-bisphosphate, only the later is beleived to be the in vivo substrate (EC 2.7.1.153).

Class II enzymes are monomeric proteins that are distinguished by a carboxy-terminal C2 (CalB) Ca2+-binding domain [PMID 9632630], and are encoded by PIK3C2A, PIK3C2B and PIK3C2G. They accept several types of substrates, and are the only mammalian enzyme thought to catalyze EC 2.7.1.154.

Class III enzymes are heterodimeric, composed of a catalytic subunit (PIK3C3) and a regulatory subunit (PIK3R4). These enzymes, which are homologs of the yeast Vps34p protein, can only phosphorylate an L-1-phosphatidyl-inositol (EC 2.7.1.137).
